DTTP biosynthesis in Caballeronia choica

Class: Pyrimidine metabolism. Proteins placed by automatic annotation (unreviewed entries).

Member: thymidylate synthase (EC 2.1.1.45). Genes: thyA (AWB68_00384, A0A158F8R7)
  dUMP + (6R)-5,10-methylene-5,6,7,8-tetrahydrofolate = 7,8-dihydrofolate + dTMP [RHEA:12104]
